1,4-dihydroxy-2-naphthoate biosynthesis in Actinophytocola xinjiangensis

Class: Quinol/quinone metabolism. Proteins placed by automatic annotation (unreviewed entries).

Sub-pathway: 1,4-dihydroxy-2-naphthoate from chorismate
Step 2 of 7: 2-succinyl-5-enolpyruvyl-6-hydroxy-3-cyclohexene-1-carboxylic-acid synthase (EC 2.2.1.9). Genes: menD (BLA60_28295, A0A7Z1AVX6)
  isochorismate + 2-oxoglutarate + H(+) = 5-enolpyruvoyl-6-hydroxy-2-succinyl-cyclohex-3-ene-1-carboxylate + CO2 [RHEA:25593]
Step 4 of 7: o-succinylbenzoate synthase (EC 4.2.1.113). Genes: menC (BLA60_11920, A0A7Z0WPM8)
  (1R,6R)-6-hydroxy-2-succinyl-cyclohexa-2,4-diene-1-carboxylate = 2-succinylbenzoate + H2O [RHEA:10196]
Step 6 of 7: 1,4-dihydroxy-2-naphthoyl-CoA synthase (EC 4.1.3.36). Genes: menB (BLA60_28285, A0A7Z0WI00)
  2-succinylbenzoyl-CoA + H(+) = 1,4-dihydroxy-2-naphthoyl-CoA + H2O [RHEA:26562]
